Pathway: Cornified envelope formation - Oreochromis niloticus (Nile tilapia)
KEGG pathway onl04382
Organism: Oreochromis niloticus (Nile tilapia) (Eukaryotes > Animals > Fishes > other Teleostei)
Derived from the reference map by orthology, which does not show that the pathway is active here.
Class: Organismal Systems > Development and regeneration

[Interactions and regulation (reference wiring, genes placed by orthology)]
* Ultra-long-chain omega-hydroxy fatty acid binds the complex of krt8 group (krt8, 100692901 [KRT2], 100696601 [KRT2], si:dkey-222n6.2, si:dkey-222f2.1, 100701777 [KRT2], 100702519 [KRT2]) + dsg2l group (dsg2l, 100710943 [DSG2], 102078996 [DSG2], 102083034 [DSG2], 102083127 [DSG2], 102083206 [DSG2], 109195251 [DSG2]).

[Genes]
* sptlc1 (100701522): serine palmitoyltransferase 1 isoform X1 [K00654; EC 2.3.1.50]
* 100703068: serine palmitoyltransferase 2 isoform X1 [K00654; EC 2.3.1.50]
* sptlc2b (100704591): serine palmitoyltransferase 2 [K00654; EC 2.3.1.50]
* sptlc3 (100712177): serine palmitoyltransferase 3 isoform X2 [K00654; EC 2.3.1.50]
* ugcg (100691706): ceramide glucosyltransferase [K00720; EC 2.4.1.80]
* gba1 (100707102): glucosylceramidase [K01201; EC 3.2.1.45]
* furina (100705046): furin-1 [K01349; EC 3.4.21.75]
* furinb (100709405): furin isoform X1 [K01349; EC 3.4.21.75]
* capn1a (100691068): calpain-1 catalytic subunit [K01367; EC 3.4.22.52]
* capn1 (100696988): calpain-1 catalytic subunit [K01367; EC 3.4.22.52]
* 100701772: calpain-1 catalytic subunit-like [K01367; EC 3.4.22.52]
* 100705917: calpain-1 catalytic subunit [K01367; EC 3.4.22.52]
* 102077767: calpain-1 catalytic subunit-like [K01367; EC 3.4.22.52]
* 102077964: calpain-1 catalytic subunit isoform X1 [K01367; EC 3.4.22.52]
* 102078968: calpain-1 catalytic subunit [K01367; EC 3.4.22.52]
* 109203919: calpain-1 catalytic subunit-like [K01367; EC 3.4.22.52]
* blmh (100707585): bleomycin hydrolase isoform X2 [K01372; EC 3.4.22.40]
* padi2 (100701851): protein-arginine deiminase type-2 [K01481; EC 3.5.3.15]
* hal (100704604): histidine ammonia-lyase [K01745; EC 4.3.1.3]
* ppp2r1bb (100695673): serine/threonine-protein phosphatase 2A 65 kDa regulatory subunit A beta isoform [K03456]
* ppp2r2d (100697745): serine/threonine-protein phosphatase 2A 55 kDa regulatory subunit B delta isoform [K04354]
* ppp2r2ab (100705301): serine/threonine-protein phosphatase 2A 55 kDa regulatory subunit B alpha isoform [K04354]
* 100705319: serine/threonine-protein phosphatase 2A 55 kDa regulatory subunit B gamma isoform isoform X2 [K04354]
* ppp2r2ba (100708080): serine/threonine-protein phosphatase 2A 55 kDa regulatory subunit B beta isoform isoform X2 [K04354]
* ppp2r2ca (100709897): serine/threonine-protein phosphatase 2A 55 kDa regulatory subunit B gamma isoform [K04354]
* ppp2r2aa (100710763): serine/threonine-protein phosphatase 2A 55 kDa regulatory subunit B alpha isoform isoform X1 [K04354]
* ppp2cab (100697538): serine/threonine-protein phosphatase 2A catalytic subunit alpha isoform [K04382; EC 3.1.3.16]
* 100705713: serine/threonine-protein phosphatase 2A catalytic subunit alpha isoform [K04382; EC 3.1.3.16]
* 100710281: serine/threonine-protein phosphatase 2A catalytic subunit beta isoform [K04382; EC 3.1.3.16]
* kdsr (100703942): 3-ketodihydrosphingosine reductase isoform X1 [K04708; EC 1.1.1.102]
* tgm1 (100689907): LOW QUALITY PROTEIN: protein-glutamine gamma-glutamyltransferase K [K05619; EC 2.3.2.13]
* tgm1l1 (100690141): protein-glutamine gamma-glutamyltransferase K [K05619; EC 2.3.2.13]
* 100692269: protein-glutamine gamma-glutamyltransferase 5 [K05622; EC 2.3.2.13]
* 100694448: protein-glutamine gamma-glutamyltransferase 5 isoform X1 [K05622; EC 2.3.2.13]
* 100697959: LOW QUALITY PROTEIN: protein-glutamine gamma-glutamyltransferase 2 [K05622; EC 2.3.2.13]
* 100709756: protein-glutamine gamma-glutamyltransferase E [K05622; EC 2.3.2.13]
* 102081069: protein-glutamine gamma-glutamyltransferase 5 [K05622; EC 2.3.2.13]
* 102081897: protein-glutamine gamma-glutamyltransferase E [K05622; EC 2.3.2.13]
* tgm5l (109202221): protein-glutamine gamma-glutamyltransferase 5 isoform X1 [K05622; EC 2.3.2.13]
* 109202249: protein-glutamine gamma-glutamyltransferase E-like isoform X1 [K05622; EC 2.3.2.13]
* 109203697: protein-glutamine gamma-glutamyltransferase 2 [K05622; EC 2.3.2.13]
* abca12 (100709062): LOW QUALITY PROTEIN: ATP-binding cassette sub-family A member 12 [K05646]
* tjp1b (100697056): LOW QUALITY PROTEIN: tight junction protein ZO-1 [K05701]
* tjp1a (100698737): tight junction protein ZO-1 isoform X3 [K05701]
* cldn15a (100689763): claudin-15 [K06087]
* 100689849: claudin-10-like [K06087]
* cldn26 (100690129): putative claudin-24 [K06087]
* cldnk (100690270): claudin-4 [K06087]
* 100690559: claudin-20-like [K06087]
* 100691270: claudin-4-like [K06087]
* 100691540: claudin-like protein ZF-A89 [K06087]
* cldnj (100691770): claudin-4-like [K06087]
* 100691869: claudin-7 [K06087]
* 100692042: claudin-like protein ZF-A89 [K06087]
* 100692079: claudin-4-like [K06087]
* cldnf (100692311): claudin-4-like [K06087]
* cldn5a (100692463): claudin-5 [K06087]
* 100692582: claudin-4-like [K06087]
* 100692699: claudin-23-like [K06087]
* 100692754: claudin-15 [K06087]
* 100692852: claudin-4 [K06087]
* 100693052: claudin-4-like [K06087]
* 100693127: claudin-4-like [K06087]
* 100693399: claudin-4-like [K06087]
* 100693541: claudin-9 [K06087]
* 100693661: claudin-3 [K06087]
* 100694337: claudin-10 isoform X3 [K06087]
* 100694350: claudin-17-like [K06087]
* cldn33b (100694843): putative claudin-24 [K06087]
* 100694903: claudin-22-like [K06087]
* cldn18 (100694939): claudin-18 [K06087]
* 100695891: claudin-4 [K06087]
* 100696760: claudin-4 [K06087]
* 100697376: claudin-4-like [K06087]
* cldn7a (100698417): claudin-7-A [K06087]
* cldn14 (100698849): claudin-14 [K06087]
* 100698921: claudin-19 [K06087]
* cldn11b (100699626): claudin-11 [K06087]
* cldn18 (100700059): claudin-18-like isoform X1 [K06087]
* cldn10d (100700264): claudin-10-like [K06087]
* cldni (100700354): claudin-4-like [K06087]
* 100700473: claudin-3-like [K06087]
* cldn10e (100700542): claudin-10-like isoform X1 [K06087]
* cldn11a (100700549): claudin-11 [K06087]
* cldn3d (100700739): claudin-4 [K06087]
* cldn15la (100700852): claudin-15 [K06087]
* 100701009: claudin-4-like [K06087]
* 100701227: claudin-4-like [K06087]
* 100701283: claudin-4-like [K06087]
* cldn29 (100701555): claudin-4 [K06087]
* 100701826: claudin-like protein ZF-A89 [K06087]
* 100702098: claudin-like protein ZF-A89 [K06087]
* cldn1 (100703394): claudin-7 isoform X2 [K06087]
* cldn1 (100705074): claudin-1 [K06087]
* cldn8.2 (100705343): claudin-8 [K06087]
* cldn8.1 (100705610): claudin-8-like [K06087]
* 100706022: claudin-4-like [K06087]
* 100706283: claudin-4-like [K06087]
* cldn5b (100707064): claudin-4 [K06087]
* 100707088: claudin-4-like [K06087]
* cldn19 (100707895): claudin-19 isoform X3 [K06087]
* 100707897: claudin-4-like [K06087]
* 100708167: claudin-9-like [K06087]
* cldn20 (100708527): claudin-20 [K06087]
* 100708709: claudin-4-like [K06087]
* 100708978: claudin-4-like [K06087]
* 100709250: claudin-4-like [K06087]
* cldn35 (100709609): claudin-4-like [K06087]
* 100710159: claudin-7-A isoform X2 [K06087]
* 100710187: putative claudin-24 [K06087]
* 100710584: claudin-4-like [K06087]
* 100710854: claudin-4 [K06087]
* cldn2 (100711329): claudin-9 [K06087]
* cldn10l2 (100712468): claudin-10 [K06087]
* 102076489: claudin-34 [K06087]
* cldn23l (102076852): claudin-23 [K06087]
* 102080286: claudin-4-like isoform X2 [K06087]
* cldn34a (102080746): claudin-34 [K06087]
* cldn12 (102081901): claudin-12 [K06087]
* cldn10a (106097921): claudin-10-like [K06087]
* 109203802: claudin-4-like [K06087]
* 109203804: claudin-4-like [K06087]
* 109203903: claudin-4-like [K06087]
* zgc:154006 (100695523): occludin [K06088]
* si:ch73-61d6.3 (100697248): occludin [K06088]
* oclnb (100699711): occludin isoform X2 [K06088]
* oclna (100709536): occludin [K06088]
* col4a6 (100694562): collagen alpha-6(IV) chain isoform X2 [K06237]
* col4a5 (100694829): collagen alpha-5(IV) chain isoform X1 [K06237]
* 100695088: collagen alpha-5(IV) chain [K06237]
* 100695355: collagen alpha-4(IV) chain [K06237]
* col4a2 (100699320): collagen alpha-2(IV) chain [K06237]
* col4a1 (100699591): collagen alpha-1(IV) chain isoform X1 [K06237]
* col4a3 (100700481): collagen alpha-5(IV) chain [K06237]
* col4a4 (100700747): collagen alpha-5(IV) chain isoform X1 [K06237]
* lama5 (100694506): laminin, alpha 3/5 [K06240]
* lama3 (100709653): laminin, alpha 3/5 [K06240]
* lama3 (102080774): laminin, alpha 3/5 [K06240]
* lamc2 (100700522): laminin, gamma 2 [K06246]
* itga6b (100690424): integrin alpha-6 isoform X1 [K06485]
* itga6a (100696272): integrin alpha-6 isoform X1 [K06485]
* 100704787: integrin alpha-6 [K06485]
* itgb4 (100691235): integrin beta-4 isoform X1 [K06525]
* 100710943: desmoglein-2-like [K07597]
* 102078996: desmoglein-2-like [K07597]
* dsg2l (102081358): desmoglein-2 [K07597]
* 102083034: desmoglein-2 [K07597]
* 102083127: LOW QUALITY PROTEIN: desmoglein-2 [K07597]
* 102083206: desmoglein-2 [K07597]
* 109195251: desmoglein-2 [K07597]
* 100691748: keratin, type I cytoskeletal 19 [K07604]
* 100692359: keratin, type I cytoskeletal 18 isoform X1 [K07604]
* krt18a.1 (100692632): keratin, type I cytoskeletal 18 [K07604]
* 100696071: keratin, type I cytoskeletal 18 [K07604]
* cyt1l (100697671): LOW QUALITY PROTEIN: keratin, type I cytoskeletal 13 [K07604]
* krt15 (100697815): keratin, type I cytoskeletal 13 [K07604]
* 100697934: keratin, type I cytoskeletal 13 [K07604]
* 100698082: keratin, type I cytoskeletal 13 [K07604]
* 100698206: keratin, type I cytoskeletal 50 kDa [K07604]
* 100701505: keratin, type I cytoskeletal 18 isoform X1 [K07604]
* krt1-c5 (100706415): keratin, type I cytoskeletal 18 [K07604]
* si:ch211-243g18.2 (100707177): keratin, type I cytoskeletal 18 [K07604]
* 100708013: keratin, type I cytoskeletal 20 [K07604]
* krt98 (100708284): keratin, type I cytoskeletal 13 [K07604]
* 100711368: keratin, type I cytoskeletal 13 [K07604]
* 100692901: keratin, type II cytoskeletal 8 [K07605]
* 100696601: intermediate filament protein ON3 [K07605]
* si:dkey-222n6.2 (100698916): keratin, type II cytoskeletal 8 isoform X1 [K07605]
* si:dkey-222f2.1 (100700119): keratin, type II cytoskeletal 8 [K07605]
* 100701777: keratin, type II cytoskeletal 8 isoform X1 [K07605]
* 100702519: keratin, type II cytoskeletal 8 [K07605]
* krt8 (100702817): keratin, type II cytoskeletal 8 [K07605]
* 100704455: serine protease 48 [K08664; EC 3.4.21.-]
* 100704993: testisin [K08664; EC 3.4.21.-]
* 100705789: serine protease 27-like [K08664; EC 3.4.21.-]
* 100706855: serine protease 27-like [K08664; EC 3.4.21.-]
* 100707117: serine protease 27-like [K08664; EC 3.4.21.-]
* 100707912: chymotrypsin-like protease CTRL-1 [K08664; EC 3.4.21.-]
* 100708410: serine protease 27-like [K08664; EC 3.4.21.-]
* 102079155: serine protease 48-like [K08664; EC 3.4.21.-]
* 102082366: serine protease 48-like [K08664; EC 3.4.21.-]
* 102083100: serine protease 27-like isoform X1 [K08664; EC 3.4.21.-]
* 109195771: serine protease 48-like isoform X2 [K08664; EC 3.4.21.-]
* 109196038: serine protease 48-like [K08664; EC 3.4.21.-]
* 109198937: serine protease 48-like [K08664; EC 3.4.21.-]
* 109201538: serine protease 48-like [K08664; EC 3.4.21.-]
* 109201539: serine protease 48-like [K08664; EC 3.4.21.-]
* 112841775: prostasin-like isoform X1 [K08664; EC 3.4.21.-]
* st14 (100701219): suppressor of tumorigenicity 14 protein homolog isoform X1 [K08670; EC 3.4.21.109]
* 100705591: suppressor of tumorigenicity 14 protein isoform X1 [K08670; EC 3.4.21.109]
* 100705852: suppressor of tumorigenicity 14 protein homolog isoform X1 [K08670; EC 3.4.21.109]
* 100706119: suppressor of tumorigenicity 14 protein homolog [K08670; EC 3.4.21.109]
* st14a (100711707): suppressor of tumorigenicity 14 protein [K08670; EC 3.4.21.109]
* ephx2 (100705182): bifunctional epoxide hydrolase 2 [K08726; EC 3.3.2.10, 3.1.3.76]
* slc27a4 (100690279): long-chain fatty acid transport protein 4 isoform X2 [K08745; EC 6.2.1.-]
* slc27a1a (100709957): long-chain fatty acid transport protein 1 [K08745; EC 6.2.1.-]
* 100711849: long-chain fatty acid transport protein 1 [K08745; EC 6.2.1.-]
* 100701331: junction plakoglobin isoform X1 [K10056]
* 100707214: junction plakoglobin [K10056]
* elovl1b (100705565): elongation of very long chain fatty acids protein 1 [K10247; EC 2.3.1.199]
* elovl1a (100706973): elongation of very long chain fatty acids protein 1 [K10247; EC 2.3.1.199]
* elovl8a (100692024): elongation of very long chain fatty acids protein 4 [K10249; EC 2.3.1.199]
* 100695278: elongation of very long chain fatty acids protein 4 [K10249; EC 2.3.1.199]
* elovl8b (100709135): elongation of very long chain fatty acids protein 4 [K10249; EC 2.3.1.199]
* elovl4a (100711736): elongation of very long chain fatty acids protein 4 [K10249; EC 2.3.1.199]
* dspa (100706971): desmoplakin isoform X1 [K10381]
* dst (100697928): dystonin [K10382]
* evplb (100691347): envoplakin [K10383]
* evpla (100700199): envoplakin [K10383]
* ppl (100704029): periplakin [K10386]
* pkp1a (100690564): plakophilin-1 [K10387]
* pleca (100693701): plectin isoform X5 [K10388]
* plecb (100704602): plectin isoform X19 [K10388]
* ppp2r3a (100692064): serine/threonine-protein phosphatase 2A regulatory subunit B'' subunit alpha isoform X1 [K11583]
* ppp2r3b (100705877): serine/threonine-protein phosphatase 2A regulatory subunit B'' subunit beta isoform X1 [K11583]
* ppp2r3c (100706015): serine/threonine-protein phosphatase 2A regulatory subunit B'' subunit gamma [K11583]
* ppp2r5a (100693611): serine/threonine-protein phosphatase 2A 56 kDa regulatory subunit alpha isoform [K11584]
* ppp2r5cb (100694131): serine/threonine-protein phosphatase 2A 56 kDa regulatory subunit gamma isoform isoform X1 [K11584]
* ppp2r5eb (100695153): serine/threonine-protein phosphatase 2A 56 kDa regulatory subunit epsilon isoform isoform X3 [K11584]
* ppp2r5b (100707563): serine/threonine-protein phosphatase 2A 56 kDa regulatory subunit beta isoform [K11584]
* ppp2r5d (100709826): serine/threonine-protein phosphatase 2A 56 kDa regulatory subunit delta isoform [K11584]
* ppp2r5ca (109194260): serine/threonine-protein phosphatase 2A 56 kDa regulatory subunit gamma isoform isoform X1 [K11584]
* pkp2 (100692162): plakophilin 2 [K12642]
* abhd5a (100708940): 1-acylglycerol-3-phosphate O-acyltransferase ABHD5 isoform X1 [K13699; EC 2.3.1.51]
* abhd5b (100709024): 1-acylglycerol-3-phosphate O-acyltransferase ABHD5 [K13699; EC 2.3.1.51]
* col7a1 (102082414): collagen type VII alpha [K16628]
* gba2 (100704528): non-lysosomal glucosylceramidase [K17108; EC 3.2.1.45]
* 100697089: protein S100-A10 [K17274]
* s100a10b (100704979): protein S100-P [K17274]
* 100689972: arachidonate 15-lipoxygenase B-like [K18684; EC 4.2.1.152, 5.4.4.7]
* 100691581: hydroperoxide isomerase ALOXE3 isoform X2 [K18684; EC 4.2.1.152, 5.4.4.7]
* 100694795: hydroperoxide isomerase ALOXE3 [K18684; EC 4.2.1.152, 5.4.4.7]
* 100701198: hydroperoxide isomerase ALOXE3 isoform X1 [K18684; EC 4.2.1.152, 5.4.4.7]
* zgc:152891 (100702747): hydroperoxide isomerase ALOXE3 [K18684; EC 4.2.1.152, 5.4.4.7]
* 100706043: arachidonate 12-lipoxygenase, 12R-type [K18684; EC 4.2.1.152, 5.4.4.7]
* 100706304: hydroperoxide isomerase ALOXE3 [K18684; EC 4.2.1.152, 5.4.4.7]
* 109194246: hydroperoxide isomerase ALOXE3 [K18684; EC 4.2.1.152, 5.4.4.7]
* 109194292: hydroperoxide isomerase ALOXE3 [K18684; EC 4.2.1.152, 5.4.4.7]
* s100a1 (100696284): protein S100-A1 [K23758]
* s100t (100704441): protein S100-A1 [K23758]
* s100s (100709804): protein S100-A1-like isoform X3 [K23758]
* 100696555: ictacalcin [K23761]
* 100696821: ictacalcin [K23761]
* s100a11 (100697895): protein S100-A13 [K23765]
* 100703730: protein S100-A13 [K23765]
* s100v2 (100698701): protein S100-A14 [K23767]
* s100v1 (100711401): uncharacterized protein LOC100711401 [K23767]
* si:ch211-105c13.3 (100703454): protein S100-A16 [K23768]
* s100u (100709534): uncharacterized protein LOC100709534 [K23768]
* cers3a (100710960): ceramide synthase 2 isoform X1 [K24622; EC 2.3.1.297, 2.3.1.298]
* cers3b (100711452): ceramide synthase 2 [K24622; EC 2.3.1.297, 2.3.1.298]
* 100696443: kazrin isoform X3 [K28344]
* kaznb (102076518): kazrin isoform X3 [K28344]
* pkp3a (100690366): plakophilin 3 [K28841]
* 100695882: plakophilin 3 [K28841]
